Organism: Methylobacterium nodulans ORS 2060. Proteins placed by automatic annotation (unreviewed entries).

Sub-pathway: CoA from (R)-pantothenate
Step 1 of 5: pantothenate kinase (EC 2.7.1.33). Genes: coaA (Mnod_7527, B8IPH1)
  (R)-pantothenate + ATP = (R)-4'-phosphopantothenate + ADP + H(+) [RHEA:16373]
Step 3 of 5: phosphopantothenoylcysteine decarboxylase (EC 4.1.1.36); phosphopantothenate--cysteine ligase (CTP) (EC 6.3.2.5). Genes: coaBC (Mnod_7059, B8IJ04)
  N-[(R)-4-phosphopantothenoyl]-L-cysteine + H(+) = (R)-4'-phosphopantetheine + CO2 [RHEA:16793]
  (R)-4'-phosphopantothenate + L-cysteine + CTP = N-[(R)-4-phosphopantothenoyl]-L-cysteine + CMP + diphosphate + H(+) [RHEA:19397]
Step 5 of 5: dephospho-CoA kinase (EC 2.7.1.24). Genes: coaE (Mnod_1276, B8IKS0)
  3'-dephospho-CoA + ATP = ADP + CoA + H(+) [RHEA:18245]

Pathway: coenzyme A biosynthesis (cofactor biosynthesis) in Methylobacterium nodulans ORS 2060.
